Pathway: Non-homologous end-joining - Helicoverpa armigera (cotton bollworm)
KEGG pathway haw03450
Organism: Helicoverpa armigera (cotton bollworm) (Eukaryotes > Animals > Insects > Lepidoptera)
The steps and any description are KEGG's general ones. This genome's genes are matched to them by orthology.
Class: Genetic Information Processing > Replication and repair

## Genes
Fen1 (110383072): flap endonuclease 1 [K04799; EC 3.1.-.-]
DNAlig4 (110378545): DNA ligase 4 [K10777; EC 6.5.1.1]
mre11 (110379039): LOW QUALITY PROTEIN: double-strand break repair protein MRE11 [K10865]
rad50 (110374746): DNA repair protein RAD50 [K10866; EC 3.6.-.-]
Irbp (110371257): ATP-dependent DNA helicase 2 subunit 1 [K10884]
110380517: X-ray repair cross-complementing protein 5 [K10885]
126054406: protein artemis-like [K10887; EC 3.1.-.-]
110383963: non-homologous end-joining factor 1 [K10980]
